Glycosphingolipid biosynthesis - ganglio series - Puccinia striiformis f. sp. tritici (wheat yellow rust fungus)
KEGG pathway pstr00604
Organism: Puccinia striiformis f. sp. tritici (wheat yellow rust fungus) (Eukaryotes > Fungi > Basidiomycetes > Pucciniomycetes)
Genes are placed on KEGG's reference pathway by orthology. The organism may not use every step.
Class: Metabolism > Glycan biosynthesis and metabolism

## Reactions
* GM2 => GM3. GM2 + H2O <=> GM3 + N-Acetyl-D-galactosamine (R06004, EC 3.2.1.52). Catalysed by hexosaminidase: Pst134EA_011485.

## Other genes on the map
* Pst134EA_003419: hypothetical protein [K03372; EC 2.3.1.-]
* Pst134EA_003490: hypothetical protein [K03372; EC 2.3.1.-]
* Pst134EA_003499: hypothetical protein [K03372; EC 2.3.1.-]
* Pst134EA_032603: uncharacterized protein [K03372; EC 2.3.1.-]
